L-cysteine biosynthesis in Mongoliibacter ruber

Class: Amino-acid biosynthesis. Proteins placed by automatic annotation (unreviewed entries).

Sub-pathway: L-cysteine from L-homocysteine and L-serine
Step 1 of 2: cystathionine beta-synthase (EC 4.2.1.22). Genes: CLW00_11352 (A0A2T0WFK6)
  L-homocysteine + L-serine = L,L-cystathionine + H2O [RHEA:10112]

Sub-pathway: L-cysteine from L-serine
Step 2 of 2: cysteine synthase (EC 2.5.1.47). Genes: CLW00_10315 (A0A2T0WQE2)
  O-acetyl-L-serine + hydrogen sulfide = L-cysteine + acetate [RHEA:14829]

Not placed at a step:
Other members. Genes: CLW00_10316 (A0A2T0WQC5)
